# Bostr.20910s0012 targets

Organism: Boechera stricta
Source: PlantRegMap
Method: promoter motif matches that lie in conserved elements or pass the FunTFBS conservation filter

Targets with a functional binding site (FunTFBS) (192):
Bostr.26833s0399, Bostr.2902s0257, Bostr.26527s0213, Bostr.0124s0052, Bostr.23794s0239, Bostr.29246s0037, Bostr.7128s0158, Bostr.19424s0537, Bostr.2647s0002, Bostr.25542s0215, Bostr.13158s0097, Bostr.29344s0009, Bostr.10040s0213, Bostr.0124s0181, Bostr.15774s0239, Bostr.0568s0559, Bostr.10089s0033, Bostr.20129s0535, Bostr.0556s0524, Bostr.16335s0085, Bostr.0556s0101, Bostr.6864s0169, Bostr.19424s0077, Bostr.19424s0567, Bostr.27895s0152,
Bostr.30275s0210, Bostr.10273s0090, Bostr.18351s0439, Bostr.7867s1299, Bostr.25570s0005, Bostr.25542s0200, Bostr.21942s0016, Bostr.7867s0648, Bostr.0556s0444, Bostr.6864s0229, Bostr.23794s0353, Bostr.19424s0776, Bostr.19424s0990, Bostr.7867s0517, Bostr.13671s0071, Bostr.18473s0075, Bostr.7867s0601, Bostr.29827s0295, Bostr.25542s0210, Bostr.0568s0154, Bostr.3148s0225, Bostr.28625s0293, Bostr.7867s0065, Bostr.7867s0516, Bostr.23794s0855,
Bostr.20903s0166, Bostr.19424s0250, Bostr.10273s0459, Bostr.7867s0653, Bostr.3148s0043, Bostr.10273s0462, Bostr.19424s0991, Bostr.19427s0015, Bostr.24399s0014, Bostr.2570s0028, Bostr.13129s0332, Bostr.3640s0016, Bostr.23794s0352, Bostr.7128s0138, Bostr.10040s0029, Bostr.13158s0103, Bostr.24513s0174, Bostr.0697s0008, Bostr.7200s0045, Bostr.10273s0093, Bostr.3877s0058, Bostr.23794s0422, Bostr.18351s0034, Bostr.25219s0117, Bostr.19046s0024,
Bostr.18351s0421, Bostr.26833s0853, Bostr.22157s0022, Bostr.13158s0186, Bostr.0556s0367, Bostr.7867s0866, Bostr.7200s0143, Bostr.17584s0010, Bostr.19424s0955, Bostr.26833s0015, Bostr.3288s0082, Bostr.13083s0047, Bostr.19424s0688, Bostr.15697s0218, Bostr.23794s0320, Bostr.0124s0040, Bostr.2983s0088, Bostr.23794s0681, Bostr.12659s0113, Bostr.7867s0251, Bostr.7867s0959, Bostr.10273s0360, Bostr.13129s0343, Bostr.20129s0538, Bostr.20129s0541,
Bostr.15774s0104, Bostr.25219s0093, Bostr.20129s0536, Bostr.7867s1399, Bostr.2021s0002, Bostr.10273s0057, Bostr.10040s0318, Bostr.29268s0004, Bostr.25993s0337, Bostr.13671s0331, Bostr.25993s0142, Bostr.23794s0036, Bostr.10273s0252, Bostr.7128s0641, Bostr.26527s0391, Bostr.22252s0109, Bostr.10273s0109, Bostr.0597s0099, Bostr.19424s0925, Bostr.20129s0069, Bostr.25542s0003, Bostr.0556s0320, Bostr.28625s0117, Bostr.22252s0302, Bostr.25219s0254,
Bostr.25570s0006, Bostr.29514s0002, Bostr.7867s1432, Bostr.5763s0018, Bostr.22252s0131, Bostr.28625s0320, Bostr.7128s0457, Bostr.7128s0137, Bostr.10040s0060, Bostr.20129s0070, Bostr.2618s0003, Bostr.7867s0290, Bostr.5763s0067, Bostr.0568s0144, Bostr.19424s0120, Bostr.26833s0406, Bostr.13671s0182, Bostr.12659s0374, Bostr.26833s0549, Bostr.7867s1251, Bostr.10040s0212, Bostr.23794s0502, Bostr.25993s0547, Bostr.23794s0319, Bostr.26833s0260,
Bostr.13671s0183, Bostr.26675s0035, Bostr.3288s0052, Bostr.13129s0403, Bostr.19424s0957, Bostr.10199s0077, Bostr.20129s0051, Bostr.13129s0042, Bostr.25993s0223, Bostr.1040s0058, Bostr.3288s0053, Bostr.19424s0853, Bostr.22252s0259, Bostr.18351s0308, Bostr.13129s0250, Bostr.0124s0016, Bostr.10689s0064, Bostr.19424s0198, Bostr.7903s0130, Bostr.30275s0023, Bostr.26675s0315, Bostr.0597s0098, Bostr.25993s0224, Bostr.13158s0308, Bostr.25463s0247,
Bostr.12302s0150, Bostr.6251s0103, Bostr.15697s0244, Bostr.13129s0448, Bostr.26833s0718, Bostr.23794s0241, Bostr.13129s0404, Bostr.29223s0175, Bostr.1460s0088, Bostr.7200s0046, Bostr.10273s0216, Bostr.15697s0361, Bostr.3148s0124, Bostr.28625s0292, Bostr.0124s0067, Bostr.13158s0125, Bostr.7867s0634

Targets with a motif in a conserved element (657):
Bostr.15774s0114, Bostr.26675s0321, Bostr.7365s0055, Bostr.19424s0848, Bostr.10689s0008, Bostr.25993s0232, Bostr.26326s0093, Bostr.10064s0006, Bostr.5022s0118, Bostr.3148s0048, Bostr.29044s0089, Bostr.0556s0375, Bostr.2570s0164, Bostr.5763s0023, Bostr.7903s0158, Bostr.25570s0008, Bostr.2570s0123, Bostr.2570s0188, Bostr.0697s0120, Bostr.25993s0515, Bostr.29223s0015, Bostr.18351s0092, Bostr.7867s0646, Bostr.26833s0102, Bostr.15697s0450,
Bostr.7903s0117, Bostr.27895s0168, Bostr.10273s0054, Bostr.25219s0544, Bostr.3359s0046, Bostr.23794s0487, Bostr.3148s0132, Bostr.23794s0072, Bostr.0568s0320, Bostr.29268s0012, Bostr.18351s0401, Bostr.7867s1638, Bostr.29223s0050, Bostr.0556s0115, Bostr.29246s0012, Bostr.24340s0005, Bostr.25219s0487, Bostr.15774s0167, Bostr.24513s0217, Bostr.26833s0902, Bostr.16335s0015, Bostr.25542s0189, Bostr.6758s0034, Bostr.12659s0022, Bostr.6251s0062,
Bostr.30275s0106, Bostr.13129s0277, Bostr.29223s0136, Bostr.20055s0075, Bostr.23794s0211, Bostr.28625s0178, Bostr.3279s0008, Bostr.13671s0352, Bostr.19046s0058, Bostr.12659s0010, Bostr.15697s0174, Bostr.6758s0083, Bostr.26833s0427, Bostr.3359s0165, Bostr.29044s0062, Bostr.8705s0001, Bostr.20129s0045, Bostr.26833s0005, Bostr.29827s0244, Bostr.7867s1272, Bostr.19424s0670, Bostr.19424s0820, Bostr.13158s0296, Bostr.0124s0118, Bostr.13158s0095,
Bostr.9345s0043, Bostr.5763s0045, Bostr.20129s0043, Bostr.7867s1604, Bostr.0124s0180, Bostr.29044s0055, Bostr.3288s0018, Bostr.0556s0114, Bostr.26833s0072, Bostr.13129s0446, Bostr.3640s0166, Bostr.19424s1076, Bostr.0568s0451, Bostr.7867s1174, Bostr.26959s0046, Bostr.23794s0095, Bostr.0597s0175, Bostr.26675s0347, Bostr.7128s0634, Bostr.18473s0090, Bostr.13129s0511, Bostr.7867s0988, Bostr.7200s0095, Bostr.7128s0130, Bostr.10199s0059,
Bostr.3640s0010, Bostr.26527s0290, Bostr.26833s0190, Bostr.12659s0002, Bostr.1460s0044, Bostr.23794s0157, Bostr.10273s0202, Bostr.0568s0526, Bostr.26527s0442, Bostr.20505s0042, Bostr.7128s0385, Bostr.12659s0120, Bostr.0556s0777, Bostr.22252s0095, Bostr.18351s0359, Bostr.12659s0100, Bostr.0556s0265, Bostr.0597s0176, Bostr.6864s0245, Bostr.20903s0062, Bostr.26833s0344, Bostr.14419s0062, Bostr.0568s0496, Bostr.25993s0243, Bostr.26675s0436,
Bostr.12587s0004, Bostr.20903s0106, Bostr.27991s0078, Bostr.7867s1466, Bostr.7128s0691, Bostr.0568s0373, Bostr.18351s0259, Bostr.19424s1077, Bostr.28625s0295, Bostr.4824s0045, Bostr.7867s1633, Bostr.26959s0005, Bostr.28625s0179, Bostr.26833s0105, Bostr.26833s0153, Bostr.0568s0146, Bostr.30275s0420, Bostr.12659s0198, Bostr.29223s0082, Bostr.19424s0135, Bostr.25219s0276, Bostr.27991s0043, Bostr.7128s0687, Bostr.3640s0095, Bostr.7903s0005,
Bostr.10273s0293, Bostr.7867s1581, Bostr.10273s0323, Bostr.19424s0139, Bostr.25542s0100, Bostr.26833s0088, Bostr.23794s0597, Bostr.12659s0295, Bostr.26527s0363, Bostr.19424s1057, Bostr.26675s0346, Bostr.14419s0068, Bostr.7867s1038, Bostr.7867s0654, Bostr.7128s0074, Bostr.3359s0090, Bostr.0597s0122, Bostr.2570s0095, Bostr.23794s0809, Bostr.15697s0022, Bostr.25219s0226, Bostr.7867s1359, Bostr.2983s0036, Bostr.15697s0085, Bostr.7867s1484,
Bostr.7128s0606, Bostr.5325s0070, Bostr.7305s0021, Bostr.7867s1458, Bostr.25301s0002, Bostr.0556s0729, Bostr.6864s0031, Bostr.6864s0006, Bostr.19424s0851, Bostr.19424s0705, Bostr.27895s0050, Bostr.3148s0166, Bostr.25542s0051, Bostr.2902s0364, Bostr.0124s0173, Bostr.23794s0406, Bostr.6251s0130, Bostr.7867s0279, Bostr.25463s0156, Bostr.15774s0245, Bostr.1460s0194, Bostr.13129s0396, Bostr.13175s0100, Bostr.11793s0032, Bostr.14881s0003,
Bostr.26833s0650, Bostr.19424s0905, Bostr.23794s0096, Bostr.9345s0057, Bostr.3359s0164, Bostr.0568s0068, Bostr.25219s0545, Bostr.26326s0073, Bostr.19424s0424, Bostr.7128s0284, Bostr.23794s0482, Bostr.2983s0150, Bostr.5763s0055, Bostr.3148s0086, Bostr.26833s0473, Bostr.2199s0012, Bostr.10273s0053, Bostr.18473s0348, Bostr.26833s0736, Bostr.0568s0149, Bostr.20903s0010, Bostr.26833s0509, Bostr.5325s0110, Bostr.29223s0112, Bostr.26833s0263,
Bostr.13208s0005, Bostr.10689s0042, Bostr.18473s0066, Bostr.25993s0230, Bostr.28625s0146, Bostr.7128s0608, Bostr.13129s0241, Bostr.28625s0149, Bostr.13671s0258, Bostr.20129s0390, Bostr.23794s0206, Bostr.18351s0423, Bostr.30275s0423, Bostr.7867s1237, Bostr.30275s0440, Bostr.25993s0298, Bostr.10040s0028, Bostr.6864s0184, Bostr.26527s0437, Bostr.2128s0171, Bostr.25463s0212, Bostr.19424s0311, Bostr.7867s0732, Bostr.0568s0555, Bostr.15697s0307,
Bostr.13671s0186, Bostr.13671s0342, Bostr.0568s0274, Bostr.0568s0260, Bostr.7867s0037, Bostr.27991s0217, Bostr.13218s0001, Bostr.7903s0009, Bostr.30275s0007, Bostr.18351s0418, Bostr.26833s0338, Bostr.1460s0189, Bostr.25993s0095, Bostr.5325s0111, Bostr.25219s0115, Bostr.7903s0063, Bostr.14881s0010, Bostr.26689s0001, Bostr.26833s0772, Bostr.30275s0257, Bostr.19046s0078, Bostr.22252s0274, Bostr.22252s0080, Bostr.13158s0080, Bostr.21554s0008,
Bostr.9638s0049, Bostr.7867s1597, Bostr.4824s0071, Bostr.10273s0097, Bostr.28625s0264, Bostr.22157s0106, Bostr.25542s0176, Bostr.26833s0683, Bostr.25463s0320, Bostr.7867s1034, Bostr.7128s0285, Bostr.2902s0165, Bostr.18473s0093, Bostr.5022s0010, Bostr.7128s0519, Bostr.4824s0024, Bostr.25542s0018, Bostr.26833s0141, Bostr.18351s0074, Bostr.26833s0428, Bostr.28794s0002, Bostr.7867s1261, Bostr.26675s0037, Bostr.7867s0205, Bostr.26092s0002,
Bostr.25219s0378, Bostr.7867s0883, Bostr.20129s0308, Bostr.18351s0027, Bostr.0556s0138, Bostr.26833s0677, Bostr.20505s0075, Bostr.13129s0363, Bostr.0556s0331, Bostr.13671s0309, Bostr.13671s0078, Bostr.7867s0800, Bostr.26833s0658, Bostr.2902s0034, Bostr.9345s0008, Bostr.23794s0543, Bostr.25993s0034, Bostr.25219s0379, Bostr.26833s0435, Bostr.0568s0015, Bostr.19046s0042, Bostr.6251s0045, Bostr.25570s0016, Bostr.13158s0096, Bostr.1460s0031,
Bostr.25542s0160, Bostr.13158s0064, Bostr.0124s0038, Bostr.25463s0081, Bostr.25993s0275, Bostr.13671s0215, Bostr.26833s0697, Bostr.0568s0182, Bostr.7128s0025, Bostr.1460s0192, Bostr.23794s0184, Bostr.23794s0555, Bostr.26675s0314, Bostr.20505s0107, Bostr.7867s0564, Bostr.7867s0799, Bostr.0568s0017, Bostr.7128s0108, Bostr.7365s0015, Bostr.15697s0345, Bostr.25542s0017, Bostr.30275s0162, Bostr.15697s0423, Bostr.26833s0123, Bostr.12659s0334,
Bostr.28625s0188, Bostr.20910s0009, Bostr.26675s0422, Bostr.7867s0603, Bostr.13671s0343, Bostr.23794s0831, Bostr.15654s0005, Bostr.10273s0285, Bostr.7365s0057, Bostr.0124s0174, Bostr.15697s0236, Bostr.2570s0069, Bostr.6769s0006, Bostr.0568s0036, Bostr.25993s0234, Bostr.7128s0635, Bostr.26527s0418, Bostr.15697s0175, Bostr.18351s0441, Bostr.13158s0026, Bostr.13129s0055, Bostr.26326s0005, Bostr.25542s0170, Bostr.10040s0241, Bostr.13129s0494,
Bostr.22252s0164, Bostr.25463s0354, Bostr.7903s0109, Bostr.19424s0256, Bostr.9345s0010, Bostr.10199s0140, Bostr.19424s0428, Bostr.13129s0115, Bostr.24513s0180, Bostr.13671s0446, Bostr.26833s0761, Bostr.22252s0158, Bostr.16335s0080, Bostr.13129s0106, Bostr.7128s0607, Bostr.7867s1225, Bostr.1460s0188, Bostr.19046s0026, Bostr.5763s0054, Bostr.2618s0009, Bostr.12659s0020, Bostr.29827s0034, Bostr.13671s0387, Bostr.0568s0424, Bostr.22252s0173,
Bostr.7867s1330, Bostr.23794s0761, Bostr.10273s0215, Bostr.7305s0070, Bostr.7867s0833, Bostr.25993s0154, Bostr.18351s0239, Bostr.26959s0417, Bostr.28625s0015, Bostr.29223s0145, Bostr.24513s0138, Bostr.25542s0027, Bostr.26833s0854, Bostr.12302s0141, Bostr.12659s0284, Bostr.27991s0013, Bostr.7867s0763, Bostr.2570s0310, Bostr.20055s0043, Bostr.5022s0107, Bostr.2570s0268, Bostr.23997s0007, Bostr.25542s0047, Bostr.14419s0037, Bostr.30275s0075,
Bostr.7128s0270, Bostr.13129s0405, Bostr.7867s1403, Bostr.26527s0055, Bostr.20129s0160, Bostr.26833s0498, Bostr.23794s0357, Bostr.18473s0347, Bostr.23794s0024, Bostr.20055s0065, Bostr.23794s0577, Bostr.25993s0506, Bostr.11793s0127, Bostr.7867s1199, Bostr.23794s0598, Bostr.3148s0035, Bostr.11568s0014, Bostr.26833s0304, Bostr.29344s0005, Bostr.30275s0476, Bostr.2570s0067, Bostr.0568s0541, Bostr.13671s0257, Bostr.15774s0233, Bostr.10273s0106,
Bostr.13129s0107, Bostr.26833s0897, Bostr.15774s0166, Bostr.13129s0362, Bostr.25219s0125, Bostr.25219s0262, Bostr.5022s0036, Bostr.7903s0069, Bostr.14419s0069, Bostr.28625s0215, Bostr.7867s0365, Bostr.25993s0185, Bostr.25993s0174, Bostr.2618s0006, Bostr.13671s0344, Bostr.3148s0011, Bostr.0556s0705, Bostr.24399s0043, Bostr.7867s0288, Bostr.0556s0776, Bostr.10273s0168, Bostr.14419s0061, Bostr.25463s0353, Bostr.7365s0031, Bostr.18473s0195,
Bostr.30275s0475, Bostr.2128s0127, Bostr.0697s0021, Bostr.6758s0024, Bostr.12659s0333, Bostr.0556s0478, Bostr.15697s0432, Bostr.5022s0108, Bostr.2902s0218, Bostr.5325s0009, Bostr.7867s0927, Bostr.2618s0038, Bostr.26833s0068, Bostr.13208s0046, Bostr.0568s0501, Bostr.20129s0495, Bostr.23794s0531, Bostr.18351s0260, Bostr.2983s0045, Bostr.19424s0361, Bostr.20505s0141, Bostr.18473s0260, Bostr.26527s0278, Bostr.19424s0255, Bostr.1460s0072,
Bostr.23794s0607, Bostr.26675s0263, Bostr.3640s0014, Bostr.19424s0725, Bostr.2983s0211, Bostr.10040s0196, Bostr.29223s0041, Bostr.19424s0526, Bostr.26833s0262, Bostr.30275s0165, Bostr.29827s0253, Bostr.7867s0712, Bostr.22252s0251, Bostr.29268s0001, Bostr.10273s0197, Bostr.7867s0030, Bostr.2199s0002, Bostr.7128s0258, Bostr.10199s0118, Bostr.0568s0139, Bostr.18351s0282, Bostr.7867s1157, Bostr.22252s0107, Bostr.25993s0003, Bostr.29827s0075,
Bostr.22252s0096, Bostr.26527s0277, Bostr.22157s0008, Bostr.6758s0017, Bostr.28243s0060, Bostr.13671s0209, Bostr.3359s0044, Bostr.7128s0599, Bostr.27991s0097, Bostr.7128s0021, Bostr.2128s0040, Bostr.7867s0567, Bostr.3148s0084, Bostr.22252s0074, Bostr.0597s0103, Bostr.12659s0212, Bostr.7867s0232, Bostr.3359s0030, Bostr.13129s0234, Bostr.24513s0190, Bostr.20129s0152, Bostr.13129s0276, Bostr.0556s0585, Bostr.25570s0009, Bostr.25993s0480,
Bostr.2128s0123, Bostr.19424s0395, Bostr.2128s0154, Bostr.19424s0740, Bostr.2983s0049, Bostr.26833s0151, Bostr.19424s0821, Bostr.7128s0346, Bostr.7128s0252, Bostr.0124s0013, Bostr.23794s0474, Bostr.18473s0046, Bostr.7903s0062, Bostr.20129s0502, Bostr.26326s0104, Bostr.13671s0254, Bostr.23794s0266, Bostr.20129s0302, Bostr.20903s0103, Bostr.2902s0112, Bostr.25993s0060, Bostr.18351s0073, Bostr.25993s0584, Bostr.7903s0070, Bostr.23794s0749,
Bostr.19424s0134, Bostr.19424s0200, Bostr.15774s0039, Bostr.7867s1574, Bostr.25542s0241, Bostr.3751s0003, Bostr.7128s0563, Bostr.23794s0322, Bostr.26833s0720, Bostr.1774s0016, Bostr.12659s0219, Bostr.18473s0087, Bostr.21942s0014, Bostr.27991s0003, Bostr.4824s0069, Bostr.10273s0284, Bostr.7200s0006, Bostr.13671s0465, Bostr.13158s0217, Bostr.25993s0583, Bostr.19424s0796, Bostr.2902s0137, Bostr.12302s0102, Bostr.25542s0161, Bostr.10273s0031,
Bostr.7128s0024, Bostr.23794s0478, Bostr.5763s0014, Bostr.7867s0512, Bostr.13158s0321, Bostr.19424s0360, Bostr.10273s0046, Bostr.20055s0019, Bostr.26527s0336, Bostr.26833s0247, Bostr.7867s1139, Bostr.18351s0333, Bostr.0556s0060, Bostr.6864s0168, Bostr.10040s0205, Bostr.26527s0356, Bostr.23794s0608, Bostr.10273s0098, Bostr.24513s0179, Bostr.20129s0296, Bostr.22252s0348, Bostr.4825s0015, Bostr.6251s0144, Bostr.22252s0108, Bostr.11793s0043,
Bostr.25993s0306, Bostr.19424s0842, Bostr.5022s0053, Bostr.2902s0266, Bostr.7867s0457, Bostr.25219s0202, Bostr.13175s0016, Bostr.20505s0140, Bostr.28625s0124, Bostr.2902s0118, Bostr.24513s0106, Bostr.24513s0105, Bostr.30275s0406, Bostr.26833s0717, Bostr.25219s0383, Bostr.4824s0062, Bostr.0556s0139, Bostr.12659s0021, Bostr.18351s0422, Bostr.25993s0321, Bostr.13129s0483, Bostr.0568s0356, Bostr.13129s0117, Bostr.0124s0014, Bostr.2199s0027,
Bostr.26527s0285, Bostr.19424s0534, Bostr.30275s0240, Bostr.8819s0174, Bostr.0899s0002, Bostr.10273s0105, Bostr.19427s0059
